Organism: Ricinus communis
Source: PlantRegMap
Method: promoter scan with the factor's binding motif, no further support

Genes with the motif in their promoter (199):
29773.t000008, 51811.t000001, 30041.t000003, 28629.t000003, 58363.t000001, 30169.t000222, 29709.t000018, 28901.t000005, 31100.t000001, 59362.t000001, 29851.t000078, 29315.t000003, 29815.t000016, 34714.t000003, 30073.t000005, 31278.t000002, 45434.t000002, 27461.t000004, 32846.t000001, 58363.t000002, 31374.t000001, 34387.t000003, 29848.t000131, 30017.t000001, 30190.t000518,
30129.t000014, 54265.t000001, 29736.t000049, 35081.t000001, 30041.t000002, 29841.t000151, 30138.t000166, 29727.t000016, 29739.t000160, 29938.t000003, 30128.t000447, 31083.t000002, 34387.t000001, 42986.t000001, 48267.t000001, 29883.t000073, 35849.t000001, 30146.t000038, 27426.t000004, 30004.t000015, 30045.t000026, 29938.t000002, 29660.t000031, 29475.t000002, 32291.t000002,
53986.t000001, 30171.t000018, 30128.t000417, 33651.t000001, 30170.t000712, 30616.t000001, 30076.t000188, 34735.t000002, 30115.t000009, 30147.t000361, 49702.t000001, 29889.t000113, 30200.t000003, 29736.t000094, 30169.t000079, 35149.t000001, 59466.t000002, 31136.t000003, 34064.t000001, 29264.t000001, 30174.t000384, 45878.t000001, 29676.t000085, 34741.t000001, 32291.t000001,
29986.t000048, 29807.t000005, 29612.t000013, 31587.t000002, 30032.t000002, 30147.t000154, 30147.t000432, 29703.t000036, 29863.t000064, 29709.t000061, 28281.t000009, 29681.t000004, 30076.t000025, 27859.t000004, 31136.t000002, 58219.t000001, 32081.t000001, 40724.t000001, 30607.t000001, 29804.t000043, 30098.t000039, 28166.t000024, 29126.t000002, 30147.t000042, 30004.t000003,
52703.t000001, 30853.t000001, 30174.t000350, 28460.t000003, 29827.t000081, 28858.t000002, 34882.t000002, 29656.t000015, 29844.t000059, 30190.t000388, 30190.t000484, 30169.t000080, 28885.t000008, 32463.t000001, 29794.t000019, 27371.t000003, 28657.t000021, 29929.t000065, 30174.t000418, 29689.t000004, 30138.t000171, 58219.t000002, 30205.t000020, 27497.t000002, 30190.t000448,
30146.t000039, 29728.t000002, 29620.t000018, 30190.t000065, 30106.t000010, 50823.t000001, 30174.t000191, 29884.t000008, 28580.t000003, 29827.t000001, 29908.t000205, 29927.t000039, 27839.t000004, 29864.t000007, 30374.t000002, 31618.t000003, 31773.t000002, 29848.t000130, 35203.t000001, 30072.t000033, 28382.t000003, 29661.t000039, 30018.t000012, 30138.t000160, 29841.t000102,
30094.t000011, 28966.t000007, 31644.t000001, 29836.t000001, 29780.t000084, 30284.t000001, 29908.t000206, 27990.t000001, 33521.t000001, 30174.t000057, 29629.t000094, 29703.t000052, 29638.t000020, 31587.t000001, 34595.t000002, 56791.t000002, 30131.t000419, 44714.t000001, 33259.t000001, 29851.t000036, 29900.t000042, 29851.t000075, 34522.t000003, 30156.t000050, 29060.t000002,
30174.t000110, 29630.t000017, 27652.t000002, 28153.t000011, 30073.t000021, 30131.t000298, 29669.t000019, 30147.t000799, 47913.t000001, 52783.t000002, 30374.t000001, 29851.t000074, 28752.t000008, 32769.t000001, 30170.t000558, 30174.t000334, 55625.t000001, 29648.t000044, 35819.t000003, 29908.t000268, 31127.t000002, 32463.t000003, 34985.t000002, 30324.t000002

Regulon: 30174.t000211 targets
